Path2Models BMID000000141923: Pyruvate metabolism
Organism: Wolbachia sp. subsp. Drosophila simulans (strain wRi)
18 reactions and 18 genes.
The model assigns no subsystems; reactions are grouped by the KEGG pathway of their KEGG reaction, so a group may be only a fragment of its pathway. Arrows are two-way because the pipeline did not curate directions.

1. Succinate:ubiquinone oxidoreductase, EC 1.3.5.1
   succinate(2-) + Ubiquinone ⇌ Ubiquinol + fumarate(2-)  (intracellular)
   Genes: WRi_003080 or WRi_007490 or WRi_012000 or WRi_012010
   KEGG R02164

2. (S)-malate hydro-lyase (fumarate-forming), EC 4.2.1.2
   H2O + fumarate(2-) ⇌ (S)-malate  (intracellular)
   KEGG R01082

3. (S)-malate:NAD+ oxidoreductase, EC 1.1.1.299, 1.1.1.37, 1.1.1.38
   H(+) + NADH(2-) + oxaloacetate ⇌ NAD(+) + (S)-malate  (intracellular)
   Genes: WRi_012940
   KEGG R00342

4. (S)-Malate:NADP+ oxidoreductase(oxaloacetate-decarboxylating), EC 1.1.1.38, 1.1.1.39, 1.1.1.40, 4.1.1.3
   CO(2) + pyruvate + NADPH ⇌ NADP(+) + (S)-malate  (intracellular)
   Genes: WRi_002570 or MetaCyc_GHAN_1224_MONOMER
   KEGG R00216

5. (S)-malate:NAD+ oxidoreductase (decarboxylating), EC 1.1.1.38, 1.1.1.39, 1.1.1.40, 4.1.1.3
   NAD(+) + (S)-malate ⇌ NADH(2-) + CO(2) + pyruvate  (intracellular)
   Genes: WRi_002570 or MetaCyc_GHAN_1224_MONOMER
   KEGG R00214

6. pyruvate:thiamin diphosphate acetaldehydetransferase (decarboxylating), EC 1.2.4.1, 2.2.1.6, 4.1.1.1
   H(+) + H(+) + pyruvate + Thiamine diphosphate ⇌ CO(2) + 2-Hydroxyethyl-ThPP  (intracellular)
   Genes: WRi_002920 or WRi_003250 or WRi_004760 or WRi_007260 or WRi_011520 or MetaCyc_GHAN_270_MONOMER
   KEGG R00014

7. R03270, EC 1.2.4.1
   H(+) + [Dihydrolipoyllysine-residue acetyltransferase] S-acetyldihydrolipoyllysine + Thiamine diphosphate ⇌ 2-Hydroxyethyl-ThPP + Enzyme N6-(lipoyl)lysine  (intracellular)
   Genes: WRi_002920 or WRi_003250 or WRi_004760 or WRi_007260 or WRi_011520
   KEGG R03270

8. enzyme N6-(dihydrolipoyl)lysine:NAD+ oxidoreductase, EC 1.8.1.4
   H(+) + NADH(2-) + Enzyme N6-(lipoyl)lysine ⇌ dihydrolipoylprotein + NAD(+)  (intracellular)
   Genes: WRi_004760 or WRi_007260 or WRi_003570 or WRi_013360 or WRi_002920 or WRi_003250 or WRi_011520
   KEGG R07618

9. acetyl-CoA:enzyme N6-(dihydrolipoyl)lysine S-acetyltransferase, EC 2.3.1.12
   dihydrolipoylprotein + acetyl-CoA(4-) ⇌ CoA + [Dihydrolipoyllysine-residue acetyltransferase] S-acetyldihydrolipoyllysine  (intracellular)
   Genes: WRi_011520 or WRi_002920 or WRi_003250 or WRi_004760 or WRi_007260
   KEGG R02569

10. (S)-Lactate:NAD+ oxidoreductase, EC 1.1.1.27
   H(+) + NADH(2-) + pyruvate ⇌ (S)-lactate + NAD(+)  (intracellular)
   Genes: MetaCyc_GHAN_1224_MONOMER
   KEGG R00703

11. (R)-Lactate:NAD+ oxidoreductase, EC 1.1.1.28
   H(+) + NADH(2-) + pyruvate ⇌ (R)-lactate + NAD(+)  (intracellular)
   KEGG R00704

12. pyruvate:ferredoxin 2-oxidoreductase (CoA-acetylating), EC 1.2.7.-, 1.2.7.1
   H(+) + CO(2) + reduced ferredoxin + acetyl-CoA(4-) ⇌ CoA + oxidized ferredoxin + pyruvate  (intracellular)
   Genes: WRi_002920 or WRi_003250 or WRi_004760 or WRi_007260 or WRi_011520
   KEGG R01196

13. ATP:pyruvate,phosphate phosphotransferase, EC 2.7.9.1
   pyruvate + ATP + phosphate ⇌ H(+) + diphosphate(3-) + AMP + phosphoenolpyruvate  (intracellular)
   Genes: WRi_005300 or MetaCyc_GHAN_494_MONOMER
   KEGG R00206

14. ATP:pyruvate 2-O-phosphotransferase, EC 2.7.1.40
   pyruvate + ATP ⇌ H(+) + ADP + phosphoenolpyruvate  (intracellular)
   Genes: WRi_011560
   KEGG R00200

15. ATP:oxaloacetate carboxy-lyase (transphosphorylating;phosphoenolpyruvate-forming), EC 4.1.1.49
   CO(2) + ADP + phosphoenolpyruvate ⇌ ATP + oxaloacetate  (intracellular)
   KEGG R00341

16. (S)-malate:NADP+ oxidoreductase, EC 1.1.1.299, 1.1.1.82
   H(+) + oxaloacetate + NADPH ⇌ NADP(+) + (S)-malate  (intracellular)
   Genes: WRi_012940 or MetaCyc_GHAN_1224_MONOMER
   KEGG R00343

17. ATP:pyruvate,water phosphotransferase, EC 2.7.9.2
   H2O + pyruvate + ATP ⇌ 2 H(+) + AMP + phosphoenolpyruvate + phosphate  (intracellular)
   Genes: MetaCyc_GHAN_494_MONOMER
   KEGG R00199

18. Acetyl-CoA:formate C-acetyltransferase, EC 1.97.1.4, 2.3.1.54
   CoA + pyruvate ⇌ acetyl-CoA(4-) + formate  (intracellular)
   Genes: WRi_002920 or WRi_003250 or WRi_004760 or WRi_007260 or WRi_011520
   KEGG R00212

Genes: WRi_002920, WRi_003250, WRi_004760, WRi_007260, WRi_011520, MetaCyc_GHAN_270_MONOMER, WRi_003570, WRi_013360, WRi_012940, WRi_005300, MetaCyc_GHAN_494_MONOMER, WRi_002570, MetaCyc_GHAN_1224_MONOMER, WRi_011560, WRi_003080, WRi_007490, WRi_012000, WRi_012010